Cellular respiration > oxidative phosphorylation > ATP synthase complex > membrane MF0 subcomplex > subunit g
Spirodela polyrhiza, MapMan bin assignment (MapMan store resource 545)

Identifier: 2.4.6.1.7
Parent bin: Cellular respiration > oxidative phosphorylation > ATP synthase complex > membrane MF0 subcomplex

Genes assigned to this bin (1):
- spipo8g0038200
